Organism: Chara braunii
Source: MapMan bin assignment (PLAZA 5.0)

Synthase (2):
CBR_g24026, CBR_g24030

MapMan bin: Amino acid metabolism > biosynthesis > aspartate family > aspartate-derived amino acids > threonine
Identifier: 4.1.2.2.7
Parent bin: Amino acid metabolism > biosynthesis > aspartate family > aspartate-derived amino acids
Child terms with annotated genes: Amino acid metabolism > biosynthesis > aspartate family > aspartate-derived amino acids > threonine > threonine synthase (2)
